FAD biosynthesis in Natrialba hulunbeirensis JCM 10989

Class: Cofactor biosynthesis. Proteins placed by automatic annotation (unreviewed entries).

Sub-pathway: FAD from FMN
Step 1 of 1: FAD synthase (EC 2.7.7.2). Genes: ribL (C483_03115, M0A7T4)
  FMN + ATP + H(+) = FAD + diphosphate [RHEA:17237]
